Pathway: Teichoic acid biosynthesis - Aurantiacibacter gangjinensis
KEGG pathway egn00552
Organism: Aurantiacibacter gangjinensis (Prokaryotes > Bacteria > Alphaproteobacteria > Aurantiacibacter)
Derived from the reference map by orthology, which does not show that the pathway is active here.
Class: Metabolism > Glycan biosynthesis and metabolism

Teichoic acids (TAs) are a class of cell surface glycopolymers found in the cell wall of Gram-positive bacteria. They are anionic polymers consisting of glycerol phosphate (GroP) or ribitol phosphate (RboP) repeat units linked by phosphodiester bonds. There are two types of teichoic acids: wall teichoic acid (WTA), which is attached to peptidoglycan by a disaccharide linkage unit, and lipoteichoic acid (LTA), which is attached to the plasma membrane by the Glc-DAG anchor. The repat units of both WTA and LTA may further be modified by glycosyl residues and/or D-alanine esters, generating structural variations.

Reactions
* di-trans,poly-cis-Undecaprenyl diphosphate => di-trans,poly-cis-Undecaprenyl phosphate. di-trans,poly-cis-Undecaprenyl diphosphate + H2O <=> di-trans,poly-cis-Undecaprenyl phosphate + Orthophosphate (R05627, EC 3.6.1.27). Catalysed by undecaprenyl-diphosphatase: BMF35_a0473.

Compounds on the reference map, across all species
UDP-N-acetyl-alpha-D-glucosamine; Choline; D-Alanine; CDP-choline; Phosphatidylglycerol; CDP-glycerol; Choline phosphate; 1,2-Diacyl-sn-glycerol; CDP-ribitol; di-trans,poly-cis-Undecaprenyl diphosphate; UDP-2-acetamido-4-dehydro-2,6-dideoxyglucose; di-trans,poly-cis-Undecaprenyl phosphate; N-Acetyl-beta-D-mannosaminyl-(1->4)-N-acetyl-alpha-D-glucosaminyl-diphospho-ditrans,octacis-undecaprenol; UDP-D-glucose; UDP-D-galactose; UDP-N-acetyl-D-glucosamine; UDP-N-acetyl-D-galactosamine; UDP-N-acetyl-D-mannosamine; beta-GlcNAc-P-undecaprenol; N-Acetyl-alpha-D-glucosaminyl-diphospho-ditrans,octacis-undecaprenol; 4-O-[(2R)-1-Glycerophospho]-N-acetyl-beta-D-mannosaminyl-(1->4)-N-acetyl-alpha-D-glucosaminyl-diphospho-ditrans,octacis-undecaprenol; PolyGroP-WTA; alpha-Glycosylated WTA; Und-PP-GlcNAc-ManNAc-GroP-RboP; PolyRboP-WTA; beta-Glycosylated WTA; (Ala)1 (Glc)1 (GlcNAc)1 (Gro)1 (ManNAc)1 (Rib-ol)2 (*)1 (P)3 (PP-Und)1; (GlcNAc)1 (Gro)2 (ManNAc)1 (P)2 (PP-Und)1; (GlcNAc)1 (Gro)2 (ManNAc)1 (Rib-ol)1 (*)1 (P)3 (PP-Und)1; alpha-O-GlcNAcylated WTA; (Ala)1 (GlcNAc)2 (Gro)2 (ManNAc)1 (Rib-ol)1 (*)1 (P)3 (PP-Und)1; beta-O-GlcNAcylated WTA; (Ala)1 (GlcNAc)2 (Gro)2 (ManNAc)1 (Rib-ol)1 (*)1 (P)3 (PP-Und)1; (GlcNAc)2 (Gro)2 (ManNAc)1 (Rib-ol)1 (*)1 (P)3 (PP-Und)1; (Ala)1 (GlcNAc)2 (Gro)2 (ManNAc)1 (Rib-ol)1 (*)1 (P)3 (PP-Und)1; (Ala)1 (Glc)1 (GlcNAc)1 (Gro)2 (ManNAc)1 (*)1 (P)2 (PP-Und)1; beta-Glc-DAG; Glc2-DAG; GroP-Glc2DAG; Polyglycerolphosphate lipoteichoic acid; (DAG)1 (Glc)2 (GlcNAc)1 (Gro)2 (*)1 (P)2; (Ala)1 (DAG)1 (Glc)2 (GlcNAc)1 (Gro)2 (*)1 (P)2; alpha-Glc-DAG; GalGlc-DAG; GroP-Gal-Glc-DAG; Polyglycerolphosphate lipoteichoic acid; Und-P-Gal; (DAG)1 (Gal)2 (Glc)1 (Gro)2 (*)1 (P)2; (Ala)1 (DAG)1 (Gal)2 (Glc)1 (Gro)2 (*)1 (P)2; UDP-AATGal; (FucNAc4N)1 (PP-Und)1; (FucNAc4N)1 (Glc)1 (PP-Und)1; (FucNAc4N)1 (Glc)1 (Rib-ol)1 (P)1 (PP-Und)1; (FucNAc4N)1 (GalNAc)1 (Glc)1 (Rib-ol)1 (P)1 (PP-Und)1; (FucNAc4N)1 (GalNAc)2 (Glc)1 (Rib-ol)1 (P)1 (PP-Und)1; (Cho)1 (FucNAc4N)1 (GalNAc)2 (Glc)1 (Rib-ol)1 (P)2 (PP-Und)1; (Cho)2 (FucNAc4N)1 (GalNAc)2 (Glc)1 (Rib-ol)1 (P)3 (PP-Und)1; (Cho)4 (FucNAc4N)2 (GalNAc)4 (Glc)2 (Rib-ol)2 (*)1 (P)6 (PP-Und)1; (Cho)4 (DAG)1 (FucNAc4N)2 (GalNAc)4 (Glc)3 (Rib-ol)2 (*)1 (P)6

Related pathways
* Glycerolipid metabolism; Terpenoid backbone biosynthesis
